AGORA2 Ruminococcus bromii ERR2221220: Nucleotide interconversion
Organism: Ruminococcus bromii ERR2221220
29 reactions and 16 genes.

- AMP + ATP ⇌ 2 ADP in the cytosol. Adenylate Kinase (EC 2.7.4.3), encoded by ERR2221220.contigs.RAST.CDS.1074.
- AMP + triphosphate(5-) ⇌ ADP + Diphosphate in the cytosol. adenylate kinase (Inorganic triphosphate) (EC 2.7.4.3), encoded by ERR2221220.contigs.RAST.CDS.1074.
- ADPribose + H2O → AMP + 2 H+ + alpha-D-Ribose 5-phosphate in the cytosol. ADPribose Diphosphatase (EC 3.6.1.13), encoded by ERR2221220.contigs.RAST.CDS.581.
- L-aspartate + GTP + IMP → N6-(1,2-Dicarboxyethyl)-AMP + GDP + 2 H+ + phosphate in the cytosol. Adenylosuccinate Synthase (EC 6.3.4.4), encoded by ERR2221220.contigs.RAST.CDS.815.
- AMP + H2O → Adenine + alpha-D-Ribose 5-phosphate in the cytosol. AMP nucleosidase (EC 3.2.2.4), no gene assigned.
- Adenine + H2O + H+ → Hypoxanthine + Ammonium in the cytosol. adenine deaminase (EC 3.5.4.2), encoded by ERR2221220.contigs.RAST.CDS.1019.
- H2O + adenosine 3,5-bismonophosphate(4-) → AMP + phosphate in the cytosol. 3, 5-Bisphosphate Nucleotidase (EC 3.1.3.7, 3.1.3.97), no gene assigned.
- Cytidine + ITP(3-) → CMP + H+ + IDP(3-) in the cytosol. ITPcytidine 5-phosphotransferase (EC 2.7.4.14), encoded by ERR2221220.contigs.RAST.CDS.2006 or ERR2221220.contigs.RAST.CDS.480.
- ATP + CMP ⇌ ADP + CDP in the cytosol. Cytidylate Kinase (CMP) (EC 2.7.4.14, 2.7.4.25), encoded by ERR2221220.contigs.RAST.CDS.480 or ERR2221220.contigs.RAST.CDS.2006.
- ATP + CDP ⇌ ADP + CTP in the cytosol. Nucleoside-Diphosphate Kinase (ATP:CDP) (EC 2.7.4.6), no gene assigned.
- CTP + Reduced thioredoxin → dCTP + H2O + Oxidized thioredoxin in the cytosol. ribonucleoside-triphosphate reductase (CTP) (EC 1.17.4.2), encoded by ERR2221220.contigs.RAST.CDS.867.
- ATP + dCMP ⇌ ADP + dCDP in the cytosol. Cytidylate Kinase (dCMP) (EC 2.7.4.13, 2.7.4.14, 2.7.4.25), encoded by ERR2221220.contigs.RAST.CDS.2006 or ERR2221220.contigs.RAST.CDS.480.
- ATP + dGMP ⇌ ADP + dGDP in the cytosol. Deoxyguanylate Kinase (dGMP:ATP) (EC 2.7.4.12, 2.7.4.13, 2.7.4.8), encoded by ERR2221220.contigs.RAST.CDS.2013.
- H2O + IMP + NAD+ → H+ + NADH + Xanthosine 5-phosphate in the cytosol. IMP Dehydrogenase (EC 1.1.1.205), encoded by ERR2221220.contigs.RAST.CDS.936 or ERR2221220.contigs.RAST.CDS.1709.
- ATP + L-glutamine + H2O + Xanthosine 5-phosphate → AMP + L-glutamate + GMP + 2 H+ + Diphosphate in the cytosol. GMP Synthase (EC 6.3.5.2), encoded by ERR2221220.contigs.RAST.CDS.816.
- ATP + GMP ⇌ ADP + GDP in the cytosol. Guanylate Kinase (GMP:ATP) (EC 2.7.4.8), encoded by ERR2221220.contigs.RAST.CDS.2013.
- dATP + GMP ⇌ dADP + GDP in the cytosol. guanylate kinase (GMPdATP) (EC 2.7.4.8), encoded by ERR2221220.contigs.RAST.CDS.2013.
- ATP + dAMP(2-) ⇌ ADP + dADP in the cytosol. ATP:AMP Phosphotransferase Ec:2.7.4.11, encoded by ERR2221220.contigs.RAST.CDS.1074.
- ATP + GDP ⇌ ADP + GTP in the cytosol. Nucleoside-Diphosphate Kinase (ATP:GDP) (EC 2.7.4.6), no gene assigned.
- ATP + UDP ⇌ ADP + UTP in the cytosol. Nucleoside-Diphosphate Kinase (ATP:UDP) (EC 2.7.4.6), no gene assigned.
- ATP + Ammonium + UTP → ADP + CTP + 2 H+ + phosphate in the cytosol. CTP Synthase (NH3) (EC 6.3.4.2), encoded by ERR2221220.contigs.RAST.CDS.851.
- Reduced thioredoxin + UTP → dUTP + H2O + Oxidized thioredoxin in the cytosol. ribonucleoside-triphosphate reductase (UTP) (EC 1.17.4.2), encoded by ERR2221220.contigs.RAST.CDS.867.
- ATP + Reduced thioredoxin → dATP + H2O + Oxidized thioredoxin in the cytosol. ribonucleoside-triphosphate reductase (ATP) (EC 1.17.4.2), encoded by ERR2221220.contigs.RAST.CDS.867.
- GTP + Reduced thioredoxin → dGTP + H2O + Oxidized thioredoxin in the cytosol. ribonucleoside-triphosphate reductase (GTP) (EC 1.17.4.2), encoded by ERR2221220.contigs.RAST.CDS.867.
- ATP + H+ + sulfate → 5-adenylyl sulfate(2-) + Diphosphate in the cytosol. Sulfate Adenylyltransferase (EC 2.7.7.4), encoded by (ERR2221220.contigs.RAST.CDS.1910 or ERR2221220.contigs.RAST.CDS.1911) or ERR2221220.contigs.RAST.CDS.1912.
- dUMP + 5,10-Methylenetetrahydrofolate → 7,8-Dihydrofolate + dTMP in the cytosol. Thymidylate Synthase (EC 2.1.1.45), no gene assigned.
- ATP + dTMP → ADP + dTDP in the cytosol. DTMP Kinase (EC 2.7.4.12, 2.7.4.13, 2.7.4.9), encoded by ERR2221220.contigs.RAST.CDS.55.
- ATP + dTDP ⇌ ADP + dTTP in the cytosol. Nucleoside-Diphosphate Kinase (ATP:dTDP) (EC 2.7.4.6), no gene assigned.
- ATP + UMP → ADP + UDP in the cytosol. uridylate kinase (UMP) (EC 2.7.4.22), no gene assigned.